EMBL GEMs Rhodopirellula maiorica SM1: Arginine and proline metabolism
Organism: Rhodopirellula maiorica SM1
35 reactions and 31 genes.
The model file names no subsystems; reactions are grouped by the subsystem or pathway that their identifiers have in BiGG, VMH, KEGG or MetaCyc, so a group may be only a fragment of its pathway.

1. Acetylornithine deacetylase (ACODA), EC 3.5.1.16
   N2-Acetyl-L-ornithine + H2O -> Acetate + Ornithine  (cytosol)
   Genes: WP_008700714.1 or WP_063870286.1

2. Ornithine carbamoyltransferase (OCBT), EC 2.1.3.3
   Carbamoyl phosphate + Ornithine <-> L-Citrulline + H+ + Phosphate  (cytosol)
   Genes: WP_040766870.1

3. Argininosuccinate synthase (ARGSS), EC 6.3.4.5
   L-Aspartate + ATP + L-Citrulline -> AMP + N(omega)-(L-Arginino)succinate + H+ + Diphosphate  (cytosol)
   Genes: WP_008695636.1 or WP_008696741.1

4. Argininosuccinate lyase (ARGSL), EC 4.3.2.1
   N(omega)-(L-Arginino)succinate <-> L-Arginine + Fumarate  (cytosol)
   Genes: WP_008695636.1

5. Arginine decarboxylase (ARGDC), EC 4.1.1.19
   L-Arginine + H+ -> Agmatine + CO2  (cytosol)
   Genes: WP_008699635.1 or WP_008702577.1

6. Arginine succinyltransferase (AST), EC 2.3.1.109
   L-Arginine + Succinyl-CoA -> CoA + H+ + N2-Succinyl-L-arginine  (cytosol)
   Genes: WP_008697387.1

7. Succinylarginine dihydrolase (SADH), EC 3.5.3.23
   2 H+ + 2 H2O + N2-Succinyl-L-arginine -> CO2 + 2 Ammonium + N2-Succinyl-L-ornithine  (cytosol)
   Genes: WP_052031640.1 or WP_081614010.1

8. Succinylornithine transaminase (SOTA), EC 2.6.1.81
   2-Oxoglutarate + N2-Succinyl-L-ornithine -> L-Glutamate + N2-Succinyl-L-glutamate 5-semialdehyde  (cytosol)
   Genes: WP_008703616.1 or WP_052031640.1 or WP_081614010.1

9. N-acetylglutamate synthase (ACGS), EC 2.3.1.1
   Acetyl-CoA + L-Glutamate -> N-Acetyl-L-glutamate + CoA + H+  (cytosol)
   Genes: WP_008700325.1 or WP_081614319.1

10. Acetylglutamate kinase (ACGK), EC 2.7.2.8
   N-Acetyl-L-glutamate + ATP -> N-Acetyl-L-glutamyl 5-phosphate + ADP  (cytosol)
   Genes: WP_040769411.1

11. N-acetyl-g-glutamyl-phosphate reductase (AGPR), EC 1.2.1.38
   N-Acetyl-L-glutamate 5-semialdehyde + NADP+ + Phosphate <-> N-Acetyl-L-glutamyl 5-phosphate + H+ + NADPH  (cytosol)

12. Acetylornithine transaminase (ACOTA), EC 2.6.1.11
   N2-Acetyl-L-ornithine + 2-Oxoglutarate <-> N-Acetyl-L-glutamate 5-semialdehyde + L-Glutamate  (cytosol)
   Genes: WP_008703616.1 or WP_052031640.1

13. N-acetylornithine deacetylase (NACODA)
   N-Acetyl-L-glutamate 5-semialdehyde + H2O -> Acetate + L-Glutamate 5-semialdehyde  (cytosol)
   Genes: WP_008700714.1 or WP_063870286.1

14. Glutamate 5-kinase (GLU5K), EC 2.7.2.11
   ATP + L-Glutamate -> ADP + L-Glutamate 5-phosphate  (cytosol)
   Genes: WP_008698925.1

15. Glutamate-5-semialdehyde dehydrogenase (G5SD), EC 1.2.1.41
   L-Glutamate 5-phosphate + H+ + NADPH -> L-Glutamate 5-semialdehyde + NADP+ + Phosphate  (cytosol)
   Genes: WP_008703010.1

16. Succinylglutamic semialdehyde dehydrogenase (SGSAD), EC 1.2.1.71
   H2O + NAD+ + N2-Succinyl-L-glutamate 5-semialdehyde -> 2 H+ + NADH + N2-Succinyl-L-glutamate  (cytosol)
   Genes: WP_052031617.1

17. Succinylglutamate desuccinylase (SGDS), EC 3.5.1.96
   H2O + N2-Succinyl-L-glutamate -> L-Glutamate + Succinate  (cytosol)

18. Ornithine cyclodeaminase (ORNCD), EC 4.3.1.12
   Ornithine -> Ammonium + L-Proline  (cytosol)
   Genes: WP_008691628.1

19. Proline dehydrogenase (PROD2), EC 1.5.99.8
   FAD + L-Proline -> 1-Pyrroline-5-carboxylate + FADH2 + H+  (cytosol)
   Genes: WP_008696809.1

20. 1-pyrroline-5-carboxylate dehydrogenase (P5CD), EC 1.5.1.12
   1-Pyrroline-5-carboxylate + 2 H2O + NAD+ -> L-Glutamate + H+ + NADH  (cytosol)
   Genes: WP_008696809.1

21. Pyrroline-5-carboxylate reductase (P5CR), EC 1.5.1.2
   1-Pyrroline-5-carboxylate + 2 H+ + NADPH -> NADP+ + L-Proline  (cytosol)
   Genes: WP_081614368.1

22. Pyrroline-5-carboxylate reductase(nadh) (P5CRx), EC 1.5.99.8
   1-Pyrroline-5-carboxylate + 2 H+ + NADH -> NAD+ + L-Proline  (cytosol)
   Genes: WP_081614368.1

23. Ornithine transaminase (ORNTA), EC 2.6.1.13
   2-Oxoglutarate + Ornithine -> L-Glutamate + L-Glutamate 5-semialdehyde  (cytosol)
   Genes: WP_008703616.1

24. Adenosylmethionine decarboxylase (ADMDC), EC 4.1.1.50
   S-Adenosyl-L-methionine + H+ -> S-Adenosylmethioninamine + CO2  (cytosol)
   Genes: WP_081614206.1

25. Spermidine synthase (SPMS), EC 2.5.1.16
   S-Adenosylmethioninamine + Putrescine -> 5-Methylthioadenosine + H+ + Spermidine  (cytosol)
   Genes: WP_008699049.1

26. 5  methylthioadenosine phosphorylase (MTAP), EC 2.4.2.28
   5-Methylthioadenosine + Phosphate -> Adenine + 5-Methylthio-5-deoxy-D-ribose 1-phosphate  (cytosol)

27. 5-methylthioribose-1-phosphate isomerase (MTRI), EC 5.3.1.23
   5-Methylthio-5-deoxy-D-ribose 1-phosphate <-> 5-Methylthio-5-deoxy-D-ribulose 1-phosphate  (cytosol)
   Genes: WP_008708949.1

28. 5-Methylthio-5-deoxy-D-ribulose 1-phosphate dehydratase (MDRPD), EC 4.2.1.109
   5-Methylthio-5-deoxy-D-ribulose 1-phosphate -> H2O + 2,3-diketo-5-methylthio-1-phosphopentane  (cytosol)

29. 2 3 diketo 5 methylthio 1 phosphopentane degradation reaction (DKMPPD2)
   3 H2O + 2,3-diketo-5-methylthio-1-phosphopentane -> Formate + 6 H+ + Phosphate + 2-keto-4-methylthiobutyrate  (cytosol)

30. Aminopeptidase (pro-gly) (AMPTASEPG)
   H2O + L-Prolinylglycine -> Glycine + L-Proline  (cytosol)
   Genes: WP_008692354.1 or WP_008706103.1

31. Carbamoyl-phosphate synthase (glutamine-hydrolysing) (CBPS), EC 6.3.5.5
   2 ATP + L-Glutamine + H2O + Bicarbonate -> 2 ADP + Carbamoyl phosphate + L-Glutamate + 2 H+ + Phosphate  (cytosol)
   Genes: WP_008697103.1 or (WP_008695400.1 and WP_008697103.1)

32. Putrescine Transaminase (PTRCTA), EC 2.6.1.82
   2-Oxoglutarate + Putrescine -> 4-Aminobutanal + L-Glutamate  (cytosol)
   Genes: WP_008689880.1

33. Aminobutyraldehyde dehydrogenase (ABUTD), EC 1.2.1.3
   4-Aminobutanal + H2O + NAD+ -> 4-Aminobutanoate + 2 H+ + NADH  (cytosol)
   Genes: WP_040763860.1

34. 4-aminobutyrate transaminase (ABTA), EC 2.6.1.19
   4-Aminobutanoate + 2-Oxoglutarate -> L-Glutamate + Succinic semialdehyde  (cytosol)
   Genes: WP_008689880.1 or WP_040768052.1 or WP_052031640.1

35. Succinate-semialdehyde dehydrogenase (NADP) (SSALy), EC 1.2.1.79
   H2O + NADP+ + Succinic semialdehyde -> 2 H+ + NADPH + Succinate  (cytosol)
   Genes: WP_040764804.1

Genes: WP_008689880.1, WP_040768052.1, WP_052031640.1, WP_040763860.1, WP_040769411.1, WP_008700325.1, WP_081614319.1, WP_008700714.1, WP_063870286.1, WP_008703616.1, WP_081614206.1, WP_008692354.1, WP_008706103.1, WP_008699635.1, WP_008702577.1, WP_008695636.1, WP_008696741.1, WP_008697387.1, WP_008697103.1, WP_008695400.1, WP_008703010.1, WP_008698925.1, WP_008708949.1, WP_040766870.1, WP_008691628.1, WP_008696809.1, WP_081614368.1, WP_081614010.1, WP_052031617.1, WP_008699049.1, WP_040764804.1